A KEGG organism pathway
Organism: Ktedonobacteria bacterium brp13 (Prokaryotes > Bacteria > Chloroflexota > unclassified Ktedonobacteria)
The steps and any description are KEGG's general ones. This genome's genes are matched to them by orthology.

## Reactions
* L-Formylkynurenine => L-Kynurenine. L-Formylkynurenine + H2O <=> Formate + L-Kynurenine (R01959, EC 3.5.1.9). Catalysed by arylformamidase: ccbrp13_44450.
* 3-Hydroxy-L-kynurenine => 3-Hydroxyanthranilate. 3-Hydroxy-L-kynurenine + H2O <=> 3-Hydroxyanthranilate + L-Alanine (R02668, EC 3.7.1.3). Catalysed by kynureninase: kynU (ccbrp13_64710).
* 5-Hydroxy-L-tryptophan => Serotonin. 5-Hydroxy-L-tryptophan <=> Serotonin + CO2 (R02701, EC 4.1.1.28). Catalysed by aromatic-L-amino-acid/L-tryptophan decarboxylase: ccbrp13_28430.
* L-Tryptophan => Tryptamine. L-Tryptophan <=> Tryptamine + CO2 (R00685, EC 4.1.1.105, 4.1.1.28). Catalysed by aromatic-L-amino-acid/L-tryptophan decarboxylase: ccbrp13_28430.
* 3-Hydroxyanthranilate => Cinnavalininate. 2 3-Hydroxyanthranilate + 4 Oxygen <=> Cinnavalininate + 2 Superoxide + 2 Hydrogen peroxide + 2 H+ (R02670, EC 1.11.1.6). Catalysed by catalase: ccbrp13_22910, ccbrp13_24870, ccbrp13_25960.
* Indolepyruvate => Indole-3-acetaldehyde. Indolepyruvate <=> Indole-3-acetaldehyde + CO2 (R01974, EC 4.1.1.74). Catalysed by indolepyruvate decarboxylase: ccbrp13_33530.
* Indole-3-acetaldehyde => Indole-3-acetate. Indole-3-acetaldehyde + NAD+ + H2O <=> Indole-3-acetate + NADH + H+ (R02678, EC 1.2.1.3). Catalysed by aldehyde dehydrogenase (NAD+): ccbrp13_01630, dhaS (ccbrp13_66940).
* (Indol-3-yl)acetamide => Indole-3-acetate. (Indol-3-yl)acetamide + H2O <=> Indole-3-acetate + Ammonia (R03096, EC 3.5.1.4). Catalysed by amidase: ccbrp13_24630, ccbrp13_68380.
* L-Formylkynurenine => Formylanthranilate. L-Formylkynurenine + H2O <=> Formylanthranilate + L-Alanine (R03936, EC 3.7.1.3). Catalysed by kynureninase: kynU.
* Formylanthranilate => Anthranilate. Formylanthranilate + H2O <=> Formate + Anthranilate (R00988, EC 3.5.1.9). Catalysed by arylformamidase: ccbrp13_44450.
* L-Kynurenine => Anthranilate. L-Kynurenine + H2O <=> Anthranilate + L-Alanine (R00987, EC 3.7.1.3). Catalysed by kynureninase: kynU.
* 2-Oxoadipate => Glutaryl-CoA. 2-Oxoadipate + CoA + NAD+ <=> Glutaryl-CoA + CO2 + NADH + H+ (R01933, EC 1.2.1.-). Catalysed by dihydrolipoyl dehydrogenase: acoL (ccbrp13_38100); 2-oxoglutarate dehydrogenase E2 component (dihydrolipoamide succinyltransferase): ccbrp13_68420.
* Glutaryl-CoA => Crotonoyl-CoA. Glutaryl-CoA + Electron-transferring flavoprotein <=> Crotonoyl-CoA + Reduced electron-transferring flavoprotein + CO2 (R02488, EC 1.3.8.6). Catalysed by glutaryl-CoA dehydrogenase: ccbrp13_57780.
* Crotonoyl-CoA => (S)-3-Hydroxybutanoyl-CoA. (S)-3-Hydroxybutanoyl-CoA <=> Crotonoyl-CoA + H2O (R03026, EC 4.2.1.17). Catalysed by enoyl-CoA hydratase: ccbrp13_49720.
* Acetoacetyl-CoA => Acetyl-CoA. 2 Acetyl-CoA <=> CoA + Acetoacetyl-CoA (R00238, EC 2.3.1.9). Catalysed by acetyl-CoA C-acetyltransferase: ccbrp13_39760.
* 5-Hydroxy-N-formylkynurenine => 5-Hydroxykynurenine. 5-Hydroxy-N-formylkynurenine + H2O <=> 5-Hydroxykynurenine + Formate (R04911, EC 3.5.1.9). Catalysed by arylformamidase: ccbrp13_44450.
* 5-Hydroxykynurenine => 5-Hydroxykynurenamine. 5-Hydroxykynurenamine + CO2 <=> 5-Hydroxykynurenine (R04909, EC 4.1.1.28). Catalysed by aromatic-L-amino-acid/L-tryptophan decarboxylase: ccbrp13_28430.
* 5-Hydroxyindoleacetaldehyde => 5-Hydroxyindoleacetate. 5-Hydroxyindoleacetaldehyde + NAD+ + H2O <=> 5-Hydroxyindoleacetate + H+ + NADH (R04903, EC 1.2.1.3). Catalysed by aldehyde dehydrogenase (NAD+): ccbrp13_01630, dhaS.
* Melatonin => 6-Hydroxymelatonin. Melatonin + [Reduced NADPH---hemoprotein reductase] + Oxygen <=> 6-Hydroxymelatonin + [Oxidized NADPH---hemoprotein reductase] + H2O (R03629, EC 1.14.14.1). Catalysed by cytochrome P450 / NADPH-cytochrome P450 reductase: ccbrp13_34750.

## Compounds on the reference map, across all species
Acetyl-CoA; L-Tryptophan; Anthranilate; 2-Oxoadipate; L-Kynurenine; Indolepyruvate; Acetoacetyl-CoA; Tryptamine; Indole; Glutaryl-CoA; 3-Hydroxyanthranilate; Indole-3-acetaldehyde; 5-Hydroxy-L-tryptophan; Serotonin; Crotonoyl-CoA; Indole-3-acetate; Indole-3-ethanol; N-Acetylserotonin; 7,8-Dihydroxykynurenate; (S)-3-Hydroxybutanoyl-CoA; 7,8-Dihydro-7,8-dihydroxykynurenate; 4-(2-Aminophenyl)-2,4-dioxobutanoate; Melatonin; 4-Hydroxy-2-quinolinecarboxylic acid; 2-Aminophenol; 2-Aminophenoxazin-3-one; N-Acetylisatin; 2-Aminomuconate; N-Acetylindoxyl; Xanthurenic acid; (Indol-3-yl)acetamide; L-Formylkynurenine; 2,3-Dihydroxyindole; Indole-3-acetaldehyde oxime; 3-Indoleacetonitrile; 3-Hydroxy-L-kynurenine; (Indol-3-yl)glycolaldehyde; gamma-Oxalocrotonate; 2-Formylaminobenzaldehyde; Quinolinate; 2-Aminomuconate semialdehyde; 2-Amino-3-carboxymuconate semialdehyde; 5-Hydroxyindoleacetaldehyde; 5-Hydroxyindoleacetate; 3-Hydroxykynurenamine; 4,8-Dihydroxyquinoline; 5-Hydroxykynurenamine; 4,6-Dihydroxyquinoline; Cinnavalininate; 5-(3'-Carboxy-3'-oxopropenyl)-4,6-dihydroxypicolinate; Formyl-N-acetyl-5-methoxykynurenamine; 6-Hydroxymelatonin; 3-Methylindolepyruvate; 4-(2-Amino-3-hydroxyphenyl)-2,4-dioxobutanoate; 5-Hydroxyindolepyruvate; Formyl-5-hydroxykynurenamine; 5-Hydroxy-N-formylkynurenine; 5-Hydroxykynurenine; 4-(2-Amino-5-hydroxyphenyl)-2,4-dioxobutanoate; Formylanthranilate; 5-(2'-Formylethyl)-4,6-dihydroxypicolinate; 5-(2'-Carboxyethyl)-4,6-dihydroxypicolinate; 5-(3'-Carboxy-3'-oxopropyl)-4,6-dihydroxypicolinate; Indoxyl; 5-Methoxytryptamine; 5-Methoxyindoleacetate; 6-Hydroxykynurenate; 8-Methoxykynurenate; 3-Methoxyanthranilate; 5-Hydroxyindoleacetylglycine; 3-Methyldioxyindole; 2-Formaminobenzoylacetate; Glucobrassicin; N-Methylserotonin; N-Methyltryptamine; Skatole; Picolinic acid; Indolylmethylthiohydroximate; Indolylmethyl-desulfoglucosinolate; S-(Indolylmethylthiohydroximoyl)-L-cysteine; N-Hydroxyl-tryptamine; (R)-(Indol-3-yl)lactate; 2-Oxoindole-3-acetate; Didemethylasterriquinone D

This pathway is Tryptophan metabolism - Ktedonobacteria bacterium brp13.
KEGG pathway kbb00380
Class: Metabolism > Amino acid metabolism

## Related pathways
* Glycolysis / Gluconeogenesis; Benzoate degradation; Phenylalanine, tyrosine and tryptophan biosynthesis; Aminobenzoate degradation; Nicotinate and nicotinamide metabolism
